MapMan bin: Carbohydrate metabolism > nucleotide sugar biosynthesis > nucleotide rhamnose biosynthesis
Species: Marchantia polymorpha
Database: MapMan bin assignment (MapMan store resource 538)
Identifier: 3.13.6
Parent bin: Carbohydrate metabolism > nucleotide sugar biosynthesis
Child terms with annotated genes: Carbohydrate metabolism > nucleotide sugar biosynthesis > nucleotide rhamnose biosynthesis > UDP-L-rhamnose synthase (RHM) (1)

Carbohydrate metabolism > nucleotide sugar biosynthesis > nucleotide rhamnose biosynthesis > UDP-L-rhamnose synthase (RHM) (1):
mapoly0035s0059
